Glutathione biosynthesis in Arabis nemorensis

Class: Sulfur metabolism. Proteins placed by automatic annotation (unreviewed entries).

Sub-pathway: glutathione from L-cysteine and L-glutamate
Step 1 of 2: glutamate--cysteine ligase (EC 6.3.2.2). Genes: ANE_LOCUS22424 (A0A565CE53), ANE_LOCUS22423 (A0A565CED6), ANE_LOCUS22426 (A0A565CEH6), ANE_LOCUS22425 (A0A565CEN6)
  L-cysteine + L-glutamate + ATP = gamma-L-glutamyl-L-cysteine + ADP + phosphate + H(+) [RHEA:13285]
Step 2 of 2: glutathione synthase (EC 6.3.2.3). Genes: ANE_LOCUS25712 (A0A565CNG9)
  gamma-L-glutamyl-L-cysteine + glycine + ATP = glutathione + ADP + phosphate + H(+) [RHEA:13557]
